Organism: Aquilegia oxysepala
Source: MapMan bin assignment (PLAZA 5.0)

Genes assigned to this bin (3):
- Aqoxy4G02528
- Aqoxy1G02246_Aqoxy1G02247
- Aqoxy5G01973

MapMan bin: Lipid metabolism > lipid degradation > fatty acid degradation > core beta-oxidation > acyl CoA oxidase (ACX)
Identifier: 5.7.3.2.1
Parent bin: Lipid metabolism > lipid degradation > fatty acid degradation > core beta-oxidation
